TRNA-queuosine biosynthesis in Pseudarcicella hirudinis

Class: tRNA modification. Proteins placed by automatic annotation (unreviewed entries).

Member: tRNA-guanosine(34) preQ1 transglycosylase (EC 2.4.2.29). Genes: tgt (SAMN04515674_11083, A0A1I5VVC1)
  7-aminomethyl-7-carbaguanine + guanosine(34) in tRNA = 7-aminomethyl-7-carbaguanosine(34) in tRNA + guanine [RHEA:24104]
Member: S-adenosylmethionine:tRNA ribosyltransferase-isomerase (EC 2.4.99.17). Genes: queA (SAMN04515674_105218, A0A1I5SV88), queA (SAMN04515674_12510, A0A1I5Z3J1)
  7-aminomethyl-7-carbaguanosine(34) in tRNA + S-adenosyl-L-methionine = epoxyqueuosine(34) in tRNA + adenine + L-methionine + 2 H(+) [RHEA:32155]
Member: epoxyqueuosine reductase (EC 1.17.99.6). Genes: queG (SAMN04515674_104185, A0A1I5RPV5)
  epoxyqueuosine(34) in tRNA + AH2 = queuosine(34) in tRNA + A + H2O [RHEA:32159]
